A KEGG organism pathway
Organism: Geothrix oryzae (Prokaryotes > Bacteria > Acidobacteriota > Geothrix)
The steps and any description are KEGG's general ones. This genome's genes are matched to them by orthology.
Only part of this genome's gene assignments is listed here.

## Reactions
1D-myo-Inositol 3-phosphate => myo-Inositol. 1D-myo-Inositol 3-phosphate + H2O <=> myo-Inositol + Orthophosphate (R01187, EC 3.1.3.25). Catalysed by myo-inositol-1(or 4)-monophosphatase: suhB (GETHOR_09260).
Inositol 1-phosphate => myo-Inositol. Inositol 1-phosphate + H2O <=> myo-Inositol + Orthophosphate (R01185, EC 3.1.3.25). Catalysed by myo-inositol-1(or 4)-monophosphatase: suhB.
Glycerone phosphate => D-Glyceraldehyde 3-phosphate. D-Glyceraldehyde 3-phosphate <=> Glycerone phosphate (R01015, EC 5.3.1.1). Catalysed by triosephosphate isomerase (TIM): tpiA (GETHOR_18870).
myo-Inositol 4-phosphate => myo-Inositol. myo-Inositol 4-phosphate + H2O <=> myo-Inositol + Orthophosphate (R01186, EC 3.1.3.25). Catalysed by myo-inositol-1(or 4)-monophosphatase: suhB.

Name of this pathway: Inositol phosphate metabolism - Geothrix oryzae
KEGG pathway gex00562
Class: Metabolism > Carbohydrate metabolism
